4-amino-2-methyl-5-diphosphomethylpyrimidine biosynthesis II in Chordaria linearis
Subsystem of 16bestgem Chordaria linearis, a genome-scale metabolic model of Chordaria linearis. It holds 5 reactions and 12 genes.

1. ATP:pyridoxal 5'-phosphotransferase (PNKIN-RXN)
   ATP + pyridoxine → H+ + ADP + pyridoxine 5'-phosphate  (cytosol)
   Genes: C_linearis_contig141_2978_1

2. Pyridoxine 5-phosphate:oxygen oxidoreductase (deaminating) (PNPOXI-RXN)
   dioxygen + pyridoxine 5'-phosphate → hydrogen peroxide + pyridoxal 5'-phosphate  (cytosol)
   Genes: (C_linearis_contig11_1328_1) or (C_linearis_contig112_1515_1 and C_linearis_contig24_6097_1) or (C_linearis_contig25_6416_1) or (C_linearis_contig22_5655_1) or (C_linearis_contig112_1515_1) or (C_linearis_contig24_6097_1) or (C_linearis_contig9_16578_1)

3. Pyridoxine:NADP+ 4-oxidoreductase (PYRIDOXINE-4-DEHYDROGENASE-RXN)
   NADP+ + pyridoxine ⇌ H+ + NADPH + pyridoxal  (cytosol)
   Genes: (C_linearis_contig42_10543_1) or (C_linearis_contig25_6517_1)

4. ATP:pyridoxal 5'-phosphotransferase (PYRIDOXKIN-RXN)
   pyridoxal + ATP → pyridoxal 5'-phosphate + H+ + ADP  (cytosol)
   Genes: C_linearis_contig141_2978_1

5. ATP:4-amino-2-methyl-5-phosphomethylpyrimidine phosphotransferase (PYRIMSYN3-RXN)
   4-amino-2-methyl-5-(phosphooxymethyl)pyrimidine + ATP → 4-amino-2-methyl-5-(diphosphooxymethyl)pyrimidine + ADP  (cytosol)
   Genes: (C_linearis_contig28_7070_1) or (C_linearis_contig87_16318_1) or (C_linearis_contig134_2654_1)

Genes: C_linearis_contig141_2978_1, C_linearis_contig11_1328_1, C_linearis_contig112_1515_1, C_linearis_contig24_6097_1, C_linearis_contig25_6416_1, C_linearis_contig22_5655_1, C_linearis_contig9_16578_1, C_linearis_contig42_10543_1, C_linearis_contig25_6517_1, C_linearis_contig28_7070_1, C_linearis_contig87_16318_1, C_linearis_contig134_2654_1